A KEGG organism pathway
Organism: Cellulophaga omnivescoria (Prokaryotes > Bacteria > Bacteroidota > Cellulophaga)
Derived from the reference map by orthology, which does not show that the pathway is active here.
Only part of this genome's gene assignments is listed here.

[Genes]
  ligA (PBN93_16255): DNA ligase (NAD+) [K01972; EC 6.5.1.2]
  dnaE (PBN93_08415): DNA polymerase III subunit alpha [K02337; EC 2.7.7.7]
  dnaE (PBN93_08720): DNA polymerase III subunit alpha [K02337; EC 2.7.7.7]
  dnaN (PBN93_15935): DNA polymerase III subunit beta [K02338; EC 2.7.7.7]
  holA (PBN93_13910): DNA polymerase III subunit delta [K02340; EC 2.7.7.7]
  PBN93_02450: exonuclease domain-containing protein [K02342; EC 2.7.7.7]
  ssb (PBN93_05030): single-strand DNA-binding protein [K03111]
  ssb (PBN93_08505): single-strand DNA-binding protein [K03111]
  mutS (PBN93_09575): DNA mismatch repair protein MutS [K03555]
  mutL (PBN93_01270): DNA mismatch repair protein MutL [K03572]
  recJ (PBN93_05855): single-stranded-DNA-specific exonuclease [K07462; EC 3.1.-.-]

This pathway is Mismatch repair - Cellulophaga omnivescoria.
KEGG pathway comn03430
Class: Genetic Information Processing > Replication and repair
